A KEGG organism pathway
Organism: Nibribacter ruber (Prokaryotes > Bacteria > Bacteroidota > Nibribacter)
Derived from the reference map by orthology, which does not show that the pathway is active here.

Reactions
* Thiamin monophosphate => Thiamin diphosphate. ATP + Thiamin monophosphate <=> ADP + Thiamin diphosphate (R00617, EC 2.7.4.16). Catalysed by thiamine-monophosphate kinase: thiL (GU926_05905).
* Glycine => Iminoglycine. Glycine + Oxygen <=> Iminoglycine + Hydrogen peroxide (R07463, EC 1.4.3.19). Catalysed by glycine oxidase: GU926_09730.
* Thiamin monophosphate => Thiamine. Thiamin monophosphate + H2O <=> Thiamine + Orthophosphate (R02135, EC 3.1.3.100). Catalysed by ribosome biogenesis GTPase / thiamine phosphate phosphatase: rsgA (GU926_07525).
* Thiamin diphosphate => Thiamin monophosphate. Thiamin diphosphate + H2O <=> Thiamin monophosphate + Orthophosphate (R00615, EC 3.6.1.-). Catalysed by ribosome biogenesis GTPase / thiamine phosphate phosphatase: rsgA.
* Thiamin diphosphate => Thiamin triphosphate. Thiamin diphosphate + ADP <=> Thiamin triphosphate + AMP (R11319, EC 2.7.4.3). Catalysed by adenylate kinase: GU926_17145.
* D-Glyceraldehyde 3-phosphate + Pyruvate => 1-Deoxy-D-xylulose 5-phosphate. Pyruvate + D-Glyceraldehyde 3-phosphate <=> 1-Deoxy-D-xylulose 5-phosphate + CO2 (R05636, EC 2.2.1.7). Catalysed by 1-deoxy-D-xylulose-5-phosphate synthase: GU926_14845.
* [Enzyme]-cysteine + L-Cysteine => [Enzyme]-S-sulfanylcysteine. [Enzyme]-cysteine + L-Cysteine <=> [Enzyme]-S-sulfanylcysteine + L-Alanine (R07460, EC 2.8.1.7). Catalysed by cysteine desulfurase: GU926_06020, GU926_13580.

This pathway is Thiamine metabolism - Nibribacter ruber.
KEGG pathway nib00730
Class: Metabolism > Metabolism of cofactors and vitamins
